CTP biosynthesis via salvage pathway in Euroglyphus maynei

Class: Pyrimidine metabolism. Proteins placed by automatic annotation (unreviewed entries).

Sub-pathway: CTP from cytidine
Step 1 of 3: uridine/cytidine kinase (EC 2.7.1.48). Genes: BLA29_006505 (A0A1Y3AZY1)
  uridine + ATP = UMP + ADP + H(+) [RHEA:16825]
  cytidine + ATP = CMP + ADP + H(+) [RHEA:24674]
